Alanine and Aspartate Metabolism in Aeromonas schubertii WL1483
Subsystem of EMBL GEMs Aeromonas schubertii WL1483, a genome-scale metabolic model of Aeromonas schubertii WL1483. It holds 10 reactions and 14 genes.
The model file names no subsystems; reactions are grouped by the subsystem or pathway that their identifiers have in BiGG, VMH, KEGG or MetaCyc, so a group may be only a fragment of its pathway.

1. Alanine racemase (ALAR), EC 5.1.1.1
   L-Alanine <=> D-Alanine  (cytosol)
   Genes: WP_050667030.1 or WP_050667438.1

2. D-Amino acid dehydrogenase (DAAD), EC 1.4.99.1
   D-Alanine + Flavin adenine dinucleotide oxidized + H2O => Flavin adenine dinucleotide reduced + Ammonium + Pyruvate  (cytosol)
   Genes: WP_060585882.1

3. L-alanine transaminase (ALATA_L), EC 2.6.1.2
   2-Oxoglutarate + L-Alanine <=> L-Glutamate + Pyruvate  (cytosol)
   Genes: WP_060584885.1 or WP_060585825.1 or WP_060587640.1

4. Aspartate transaminase (ASPTA), EC 2.6.1.1
   2-Oxoglutarate + L-Aspartate <=> L-Glutamate + Oxaloacetate  (cytosol)
   Genes: WP_060585520.1 or WP_060585825.1 or WP_060587640.1 or WP_082634753.1

5. Aspartate semialdehyde dehydrogenase  irreversible (ASADi), EC 1.2.1.11
   4-Phospho-L-aspartate + H+ + Nicotinamide adenine dinucleotide phosphate - reduced => L-Aspartate 4-semialdehyde + Nicotinamide adenine dinucleotide phosphate + Phosphate  (cytosol)
   Genes: WP_060586731.1

6. L-asparaginase (ASNNpp), EC 3.5.1.38
   L-Asparagine + H2O => L-Aspartate + Ammonium  (periplasm)
   Genes: WP_050667214.1 or WP_060584242.1

7. L-asparaginase (ASNN), EC 3.5.1.38
   L-Asparagine + H2O => L-Aspartate + Ammonium  (cytosol)
   Genes: WP_050667214.1 or WP_060584242.1

8. Asparagine synthase (glutamine-hydrolysing) (ASNS1), EC 6.3.5.4
   L-Aspartate + ATP + L-Glutamine + H2O => AMP + L-Asparagine + L-Glutamate + H+ + Diphosphate  (cytosol)
   Genes: WP_050665522.1

9. Asparagine synthetase (ASNS2), EC 6.3.1.1
   L-Aspartate + ATP + Ammonium => AMP + L-Asparagine + H+ + Diphosphate  (cytosol)
   Genes: WP_060583899.1

10. L-aspartase (ASPT), EC 4.3.1.1
   L-Aspartate => Fumarate + Ammonium  (cytosol)
   Genes: WP_050666293.1

Genes: WP_050667030.1, WP_050667438.1, WP_060584885.1, WP_060585825.1, WP_060587640.1, WP_060586731.1, WP_050667214.1, WP_060584242.1, WP_050665522.1, WP_060583899.1, WP_050666293.1, WP_060585520.1, WP_082634753.1, WP_060585882.1